Organism: Velazquezella soli. Proteins placed by automatic annotation (unreviewed entries).

Member: anhydro-N-acetylmuramic acid kinase (EC 2.7.1.170). Genes: anmK (F4695_003201, A0A7X0JN49)
  1,6-anhydro-N-acetyl-beta-muramate + ATP + H2O = N-acetyl-D-muramate 6-phosphate + ADP + H(+) [RHEA:24952]

Pathway: peptidoglycan recycling (cell wall biogenesis) in Velazquezella soli.
